Organism: Winogradskyella psychrotolerans RS-3. Proteins placed by automatic annotation (unreviewed entries).

Sub-pathway: protein N(6)-(lipoyl)lysine from lipoate
Step 1 of 2: lipoate--protein ligase (EC 6.3.1.20). Genes: ADIWIN_3100 (S7VR78)
  L-lysyl-[lipoyl-carrier protein] + (R)-lipoate + ATP = N(6)-[(R)-lipoyl]-L-lysyl-[lipoyl-carrier protein] + AMP + diphosphate + H(+) [RHEA:49288]

Pathway: protein lipoylation via exogenous pathway (protein modification) in Winogradskyella psychrotolerans RS-3.
